ornithine carbamoyltransferase deficiency pathway
Ictidomys tridecemlineatus, Rat Genome Database Pathway Ontology annotations

An inherited disorder resulting from alteration in the urea cycle metabolic pathway.

Identifier: PW:0001806
Synonyms: deficiency of citrulline phosphorylase pathway; ornithine carbamoyltransferase deficiency disease pathway
Parent terms: is a inborn error of amino acid metabolism pathway
Evidence codes: ISO sequence orthology

Genes annotated directly: ISO from SMPDB (12):
- Asl (argininosuccinate lyase)
- Ass1 (argininosuccinate synthase 1)
- Cps1 (carbamoyl-phosphate synthase 1)
- Gls2 (glutaminase 2)
- Glud1 (glutamate dehydrogenase 1)
- Got2 (glutamic-oxaloacetic transaminase 2)
- Gpt (glutamic--pyruvic transaminase)
- Otc (ornithine transcarbamylase)
- Slc1a4 (solute carrier family 1 member 4)
- Slc1a5 (solute carrier family 1 member 5)
- Slc25a12 (solute carrier family 25 member 12)
- Slc25a15 (solute carrier family 25 member 15)
